N-acetylneuraminate metabolism in Streptomyces sporangiiformans

Class: Amino-sugar metabolism. Proteins placed by automatic annotation (unreviewed entries).

Member: N-acylneuraminate cytidylyltransferase (EC 2.7.7.43). Genes: FGD71_020060 (A0A505D7S8)
  an N-acylneuraminate + CTP = a CMP-N-acyl-beta-neuraminate + diphosphate [RHEA:11344]
